5-phospho-alpha-D-ribose 1-diphosphate biosynthesis in Actinacidiphila paucisporea

Class: Metabolic intermediate biosynthesis. Proteins placed by automatic annotation (unreviewed entries).

Sub-pathway: 5-phospho-alpha-D-ribose 1-diphosphate from D-ribose 5-phosphate (route I)
Step 1 of 1: ribose-phosphate diphosphokinase (EC 2.7.6.1). Genes: prs (SAMN05216499_107165, A0A1M7F1L5)
  D-ribose 5-phosphate + ATP = 5-phospho-alpha-D-ribose 1-diphosphate + AMP + H(+) [RHEA:15609]
